Organism: Aspergillus tamarii. Proteins placed by automatic annotation (unreviewed entries).

Sub-pathway: all-trans-phytoene from geranylgeranyl diphosphate
Step 1 of 1: 15-cis-phytoene synthase (EC 2.5.1.32); lycopene beta-cyclase (EC 5.5.1.19). Genes: BDV40DRAFT_285944 (A0A5N6V512)
  2 (2E,6E,10E)-geranylgeranyl diphosphate = 15-cis-phytoene + 2 diphosphate [RHEA:34475]
  all-trans-lycopene = gamma-carotene [RHEA:32219]
  gamma-carotene = all-trans-beta-carotene [RHEA:32239]
Step 1 of 1: 15-cis-phytoene synthase (EC 2.5.1.32); lycopene beta-cyclase (EC 5.5.1.19). Genes: BDV40DRAFT_296787 (A0A5N6V693)
  2 (2E,6E,10E)-geranylgeranyl diphosphate = 15-cis-phytoene + 2 diphosphate [RHEA:34475]
  gamma-carotene = all-trans-beta-carotene [RHEA:32239]
  all-trans-lycopene = gamma-carotene [RHEA:32219]

Pathway: phytoene biosynthesis (carotenoid biosynthesis) in Aspergillus tamarii.
